Organism: Magnolia biondii
Source: MapMan bin assignment (PLAZA 5.0)

Genes assigned to this bin (1):
- MBI07_g44299_MAGBIO

MapMan bin: Coenzyme metabolism > FMN/FAD biosynthesis > lumazine synthase (RibE)
Identifier: 7.10.7
Parent bin: Coenzyme metabolism > FMN/FAD biosynthesis
